Methylglyoxal degradation in Cytospora schulzeri

Class: Secondary metabolite metabolism. Proteins placed by automatic annotation (unreviewed entries).

Sub-pathway: (R)-lactate from methylglyoxal
Step 1 of 2: lactoylglutathione lyase (EC 4.4.1.5). Genes: VMCG_10204 (A0A423VEP0)
  (R)-S-lactoylglutathione = methylglyoxal + glutathione [RHEA:19069]
Step 2 of 2: hydroxyacylglutathione hydrolase (EC 3.1.2.6). Genes: VMCG_04520 (A0A423WRG4)
  an S-(2-hydroxyacyl)glutathione + H2O = a 2-hydroxy carboxylate + glutathione + H(+) [RHEA:21864]
